# Valine Biosynthesis (SMP0644270, PW684615)

Organism: Escherichia coli (strain ATCC 55124 / KO11)
Category: Metabolite Pathway / Metabolic
Propagated by homology from SMP0000832

## Description
The pathway of valine biosynthesis starts with pyruvic acid interacting with a hydrogen ion through a acetolactate synthase / acetohydroxybutanoate synthase or a acetohydroxybutanoate synthase / acetolactate synthase resulting in the release of carbon dioxide and (S)-2-acetolactate. The latter compound then interacts with a hydrogen ion through an NADPH driven acetohydroxy acid isomeroreductase resulting in the release of a NADP and an (R) 2,3-dihydroxy-3-methylvalerate. The latter compound is then dehydrated by a dihydroxy acid dehydratase resulting in the release of water and isovaleric acid. Isovaleric acid interacts with an L-glutamic acid through a Valine Transaminase resulting in a oxoglutaric acid and an L-valine. L-valine is then transported into the periplasmic space through a L-valine efflux transporter.

## Proteins
Pyruvate dehydrogenase

## Genes in the diagram
pagP

## Compounds and other labels in the diagram
(R)-2,3-Dihydroxy-isovalerate; (S)-2-Acetolactate; Carbon dioxide; Hydrogen Ion; Isovaleric acid; L-Glutamic acid; L-Valine; Lipid A; NADP; NADPH; Oxoglutaric acid; Pyruvic acid; Water